Other types of O-glycan biosynthesis - Streptomyces pratensis
KEGG pathway sfa00514
Organism: Streptomyces pratensis (Prokaryotes > Bacteria > Actinomycetota > Streptomyces)
Derived from the reference map by orthology, which does not show that the pathway is active here.
Class: Metabolism > Glycan biosynthesis and metabolism

Reactions:
* Dolichyl phosphate D-mannose + [Protein]-L-serine <=> Dolichyl phosphate + G13027 (R07620, EC 2.4.1.109). Catalysed by dolichyl-phosphate-mannose-protein mannosyltransferase: Sfla_3742.
